MapMan bin: Cell cycle organisation > cell cycle control > cyclin-dependent regulation > cyclin activities > cyclin (CYCL)
Species: Oryza sativa Kitaake
Database: MapMan bin assignment (PLAZA 5.0)
Identifier: 13.1.1.1.8
Parent bin: Cell cycle organisation > cell cycle control > cyclin-dependent regulation > cyclin activities

Genes assigned to this bin (1):
- OsKitaake01g173200
